# Glycerophospholipid metabolism - Intestinibacter bartlettii
KEGG pathway ibr00564
Organism: Intestinibacter bartlettii (Prokaryotes > Bacteria > Clostridia > Intestinibacter)
Projected from a reference pathway through KEGG orthologs, so not all of it need apply to this organism.
Only part of this genome's gene assignments is listed here.
Class: Metabolism > Lipid metabolism

## Reactions
- Phosphatidate => CDP-diacylglycerol. CTP + Phosphatidate <=> Diphosphate + CDP-diacylglycerol (R01799, EC 2.7.7.41). Catalysed by phosphatidate cytidylyltransferase: NQ514_09610.
- 1,2-Diacyl-sn-glycerol => Phosphatidate. ATP + 1,2-Diacyl-sn-glycerol <=> ADP + Phosphatidate (R02240, EC 2.7.1.107). Catalysed by diacylglycerol kinase (ATP): NQ514_10380.
- sn-Glycero-3-phosphocholine => sn-Glycerol 3-phosphate + Choline. sn-Glycero-3-phosphocholine + H2O <=> Choline + sn-Glycerol 3-phosphate (R01030, EC 3.1.4.46). Catalysed by glycerophosphoryl diester phosphodiesterase: NQ514_07090.
- sn-Glycerol 3-phosphate <=> Glycerone phosphate. sn-Glycerol 3-phosphate + NAD+ <=> Glycerone phosphate + NADH + H+ (R00842, EC 1.1.1.94). Catalysed by glycerol-3-phosphate dehydrogenase (NAD(P)+): NQ514_10685.
- 1-Acyl-sn-glycerol 3-phosphate => Phosphatidate. Phosphatidate + CoA <=> 1-Acyl-sn-glycerol 3-phosphate + Acyl-CoA (R02241, EC 2.3.1.51). Catalysed by 1-acyl-sn-glycerol-3-phosphate acyltransferase: NQ514_07300, NQ514_08040.
- sn-Glycerol 3-phosphate <=> Glycerone phosphate. sn-Glycerol 3-phosphate + NADP+ <=> Glycerone phosphate + NADPH + H+ (R00844, EC 1.1.1.94). Catalysed by glycerol-3-phosphate dehydrogenase (NAD(P)+): NQ514_10685.
- sn-Glycerol 3-phosphate <=> Glycerone phosphate. sn-Glycerol 3-phosphate + FAD <=> Glycerone phosphate + FADH2 (R00848, EC 1.1.5.3). Catalysed by glycerol-3-phosphate dehydrogenase: NQ514_08870, NQ514_12530.
- sn-Glycerol 3-phosphate => 1-Acyl-sn-glycerol 3-phosphate. Acyl phosphate + sn-Glycerol 3-phosphate <=> 1-Acyl-sn-glycerol 3-phosphate + Orthophosphate (R12241, EC 2.3.1.275). Catalysed by acyl phosphate:glycerol-3-phosphate acyltransferase: plsY (NQ514_10690).
- sn-Glycero-3-phosphoethanolamine => Ethanolamine + sn-Glycerol 3-phosphate. sn-Glycero-3-phosphoethanolamine + H2O <=> Ethanolamine + sn-Glycerol 3-phosphate (R01470, EC 3.1.4.46). Catalysed by glycerophosphoryl diester phosphodiesterase: NQ514_07090.
- CDP-diacylglycerol => Phosphatidylglycerophosphate. CDP-diacylglycerol + sn-Glycerol 3-phosphate <=> CMP + Phosphatidylglycerophosphate (R01801, EC 2.7.8.5). Catalysed by CDP-diacylglycerol---glycerol-3-phosphate 3-phosphatidyltransferase: pgsA (NQ514_06835).
- Phosphatidylglycerol => Cardiolipin. 2 Phosphatidylglycerol <=> Cardiolipin + Glycerol (R07390, EC 2.7.8.-). Catalysed by cardiolipin synthase A/B: cls (NQ514_04875), cls (NQ514_08650).
